Organism: Brassica oleracea
Source: MapMan bin assignment (PLAZA 5.0)

Genes assigned to this bin (3):
- BolC2t10276H
- BolC9t56483H
- BolC3t15811H

MapMan bin: Photosynthesis > photophosphorylation > photosystem II > LHC-II complex > component LHCb5
Identifier: 1.1.1.1.3
Parent bin: Photosynthesis > photophosphorylation > photosystem II > LHC-II complex
